Organism: Macaca mulatta

Ligands in cell-cell communication lists:
TNFSF13: listed by ConnectomeDB2025; inferred from the human pair; PMID 11728344, 12529173

Receptor: TNFRSF12A